Riboflavin biosynthesis in Paucilactobacillus nenjiangensis

Class: Cofactor biosynthesis. Proteins placed by automatic annotation (unreviewed entries).

Sub-pathway: 2-hydroxy-3-oxobutyl phosphate from D-ribulose 5-phosphate
Step 1 of 1: 3,4-dihydroxy-2-butanone-4-phosphate synthase (EC 4.1.99.12); GTP cyclohydrolase II (EC 3.5.4.25). Genes: ribA (F0161_06900, A0A5P1X536)
  D-ribulose 5-phosphate = (2S)-2-hydroxy-3-oxobutyl phosphate + formate + H(+) [RHEA:18457]
  GTP + 4 H2O = 2,5-diamino-6-hydroxy-4-(5-phosphoribosylamino)-pyrimidine + formate + 2 phosphate + 3 H(+) [RHEA:23704]

Sub-pathway: 5-amino-6-(D-ribitylamino)uracil from GTP
Step 2 of 4: diaminohydroxyphosphoribosylaminopyrimidine deaminase (EC 3.5.4.26); 5-amino-6-(5-phosphoribosylamino)uracil reductase (EC 1.1.1.193). Genes: ribD (F0161_06910, A0A5P1X272)
  2,5-diamino-6-hydroxy-4-(5-phosphoribosylamino)-pyrimidine + H2O + H(+) = 5-amino-6-(5-phospho-D-ribosylamino)uracil + NH4(+) [RHEA:21868]
  5-amino-6-(5-phospho-D-ribitylamino)uracil + NADP(+) = 5-amino-6-(5-phospho-D-ribosylamino)uracil + NADPH + H(+) [RHEA:17845]

Sub-pathway: riboflavin from 2-hydroxy-3-oxobutyl phosphate and 5-amino-6-(D-ribitylamino)uracil
Step 1 of 2: 6,7-dimethyl-8-ribityllumazine synthase (EC 2.5.1.78). Genes: ribH (F0161_06895, A0A5P1X132)
  (2S)-2-hydroxy-3-oxobutyl phosphate + 5-amino-6-(D-ribitylamino)uracil = 6,7-dimethyl-8-(1-D-ribityl)lumazine + phosphate + 2 H2O + H(+) [RHEA:26152]
